LPS core biosynthesis in Roseinatronobacter ekhonensis

Class: Bacterial outer membrane biogenesis. Proteins placed by automatic annotation (unreviewed entries).

Member: lipid IVA 3-deoxy-D-manno-octulosonic acid transferase (EC 2.4.99.12). Genes: waaA_1 (ROE7235_01340, A0A3B0M6B9), waaA_2 (ROE7235_02819, A0A3B0MB10)
  lipid IVA (E. coli) + CMP-3-deoxy-beta-D-manno-octulosonate = alpha-Kdo-(2->6)-lipid IVA (E. coli) + CMP + H(+) [RHEA:28066]
